# Biosynthesis of siderophore group nonribosomal peptides - Serratia inhibens
KEGG pathway sply01053
Organism: Serratia inhibens (Prokaryotes > Bacteria > Enterobacteria > Serratia)
Projected from a reference pathway through KEGG orthologs, so not all of it need apply to this organism.
Class: Metabolism > Metabolism of terpenoids and polyketides

[Reactions]
- Chorismate <=> Isochorismate (R01717, EC 5.4.4.2). Catalysed by isochorismate synthase: entC (Q5A_018110); menaquinone-specific isochorismate synthase: menF (Q5A_017370).
- Isochorismate => (2S,3S)-2,3-Dihydro-2,3-dihydroxybenzoate. Isochorismate + H2O <=> (2S,3S)-2,3-Dihydro-2,3-dihydroxybenzoate + Pyruvate (R03037, EC 3.3.2.1). Catalysed by bifunctional isochorismate lyase / aryl carrier protein: entB (Q5A_018100).
- (2S,3S)-2,3-Dihydro-2,3-dihydroxybenzoate => 2,3-Dihydroxybenzoate. (2S,3S)-2,3-Dihydro-2,3-dihydroxybenzoate + NAD+ <=> 2,3-Dihydroxybenzoate + NADH + H+ (R01505, EC 1.3.1.28). Catalysed by 2,3-dihydro-2,3-dihydroxybenzoate dehydrogenase: entA (Q5A_018095).
- 2,3-Dihydroxybenzoate => Enterochelin. 6 ATP + 3 2,3-Dihydroxybenzoate + 3 L-Serine <=> Enterochelin + 6 AMP + 6 Diphosphate (R07644, EC 6.3.2.14). Catalysed by bifunctional isochorismate lyase / aryl carrier protein: entB; enterobactin synthetase component D / holo-[acyl-carrier protein] synthase: entD (Q5A_016630); 2,3-dihydroxybenzoate---[aryl-carrier protein] ligase: entE (Q5A_018105); L-serine---[L-seryl-carrier protein] ligase: dhbF_1 (Q5A_004410), entF (Q5A_018140).
- Isochorismate => Salicylate. Isochorismate <=> Salicylate + Pyruvate (R06602, EC 4.2.99.21). Catalysed by isochorismate pyruvate lyase: pchB (Q5A_018560).

[Compounds on the reference map, across all species]
Citrate; 2,3-Dihydroxybenzoate; 3,4-Dihydroxybenzoate; Chorismate; Spermidine; Salicylate; Isochorismate; 3-Dehydroshikimate; (2S,3S)-2,3-Dihydro-2,3-dihydroxybenzoate; Enterochelin; Vibriobactin; Pyochelin; Yersiniabactin; Mycobactin S; Corynebactin; Myxochelin A; Myxochelin B; 3,4-Dihydroxybenzoyl-[aryl-carrier protein]; (3,4-Dihydroxybenzoyl)adenylate; N-Citryl-spermidine; N1-(3,4-Dihydroxybenzoyl)-N8-citryl spermidine; N8,N'8-Citryl-bis(spermidine); N1-(3,4-Dihydroxybenzoyl)-N8,N'8-citryl-bis(spermidine); Petrobactin

[Related pathways]
- Phenylalanine, tyrosine and tryptophan biosynthesis
